Pathway: Arginine and proline metabolism - Vibrio harveyi
KEGG pathway vhr00330
Organism: Vibrio harveyi (Prokaryotes > Bacteria > other Gammaproteobacteria > Vibrio)
The steps and any description are KEGG's general ones. This genome's genes are matched to them by orthology.
Class: Metabolism > Amino acid metabolism

Proline biosynthesis, glutamate => proline (module M00015, complete in this genome)
(1) L-Glutamate => L-Glutamyl 5-phosphate. ATP + L-Glutamate <=> ADP + L-Glutamyl 5-phosphate (R00239, EC 2.7.2.11). Catalysed by glutamate 5-kinase: AL538_12835.
(2) L-Glutamyl 5-phosphate => L-Glutamate 5-semialdehyde. L-Glutamate 5-semialdehyde + Orthophosphate + NADP+ <=> L-Glutamyl 5-phosphate + NADPH + H+ (R03313, EC 1.2.1.41). Catalysed by glutamate-5-semialdehyde dehydrogenase: AL538_12840.
(3) L-Glutamate 5-semialdehyde <=> (S)-1-Pyrroline-5-carboxylate. L-Glutamate 5-semialdehyde <=> (S)-1-Pyrroline-5-carboxylate + H2O (R03314). Non-enzymatic.
(4) (S)-1-Pyrroline-5-carboxylate <=> L-Proline. L-Proline + NADP+ <=> (S)-1-Pyrroline-5-carboxylate + NADPH + H+ (R01251, EC 1.5.1.2). Catalysed by pyrroline-5-carboxylate reductase: AL538_07005.

Proline degradation, proline => glutamate (module M00970, complete in this genome)
(1) L-Proline => (S)-1-Pyrroline-5-carboxylate. L-Proline + Quinone <=> (S)-1-Pyrroline-5-carboxylate + Hydroquinone (R01253, EC 1.5.5.2). Catalysed by RHH-type transcriptional regulator, proline utilization regulon repressor / proline dehydrogenase / delta 1-pyrroline-5-carboxylate dehydrogenase: AL538_19570.
(2) (S)-1-Pyrroline-5-carboxylate <=> L-Glutamate 5-semialdehyde. L-Glutamate 5-semialdehyde <=> (S)-1-Pyrroline-5-carboxylate + H2O (R03314). Non-enzymatic.
(3) L-Glutamate 5-semialdehyde => L-Glutamate. L-Glutamate 5-semialdehyde + NADP+ + H2O <=> L-Glutamate + NADPH + H+ (R13148, EC 1.2.1.88). Catalysed by RHH-type transcriptional regulator, proline utilization regulon repressor / proline dehydrogenase / delta 1-pyrroline-5-carboxylate dehydrogenase: AL538_19570.

Arginine succinyltransferase pathway, arginine => glutamate (module M00879, partly present)
(1) L-Arginine => N2-Succinyl-L-arginine. Succinyl-CoA + L-Arginine <=> CoA + N2-Succinyl-L-arginine (R00832, EC 2.3.1.109). Catalysed by arginine N-succinyltransferase: astA (AL538_08005).
(2) N2-Succinyl-L-arginine => N2-Succinyl-L-ornithine. Reaction R04189. No gene is listed for this step.
(3) N2-Succinyl-L-ornithine => N-Succinyl-L-glutamate 5-semialdehyde. Reaction R04217. No gene is listed for this step.
(4) N-Succinyl-L-glutamate 5-semialdehyde => N-Succinyl-L-glutamate. N-Succinyl-L-glutamate 5-semialdehyde + NAD+ + H2O <=> N-Succinyl-L-glutamate + NADH + H+ (R05049, EC 1.2.1.71). Catalysed by succinylglutamic semialdehyde dehydrogenase: astD (AL538_08000).
(5) N-Succinyl-L-glutamate => L-Glutamate. N-Succinyl-L-glutamate + H2O <=> L-Glutamate + Succinate (R00411, EC 3.5.1.96). Catalysed by succinylglutamate desuccinylase: AL538_01930.

Polyamine biosynthesis, arginine => agmatine => putrescine => spermidine (module M00133, partly present)
(1) L-Arginine => Agmatine. L-Arginine <=> Agmatine + CO2 (R00566, EC 4.1.1.19). Catalysed by arginine decarboxylase: AL538_20570.
(2) Agmatine => Putrescine. Agmatine + H2O <=> Putrescine + Urea (R01157, EC 3.5.3.11). Catalysed by agmatinase: speB (AL538_20565).
(3) New starting compound: S-Adenosyl-L-methionine => S-Adenosylmethioninamine. Reaction R00178. No gene is listed for this step.
(4) S-Adenosylmethioninamine + Putrescine => Spermidine. Reaction R01920. No gene is listed for this step.

Further reactions
- (S)-1-Pyrroline-5-carboxylate <=> L-Proline. L-Proline + NAD+ <=> (S)-1-Pyrroline-5-carboxylate + NADH + H+ (R01248, EC 1.5.1.2). Catalysed by pyrroline-5-carboxylate reductase: AL538_07005.
- L-Ornithine => Putrescine. L-Ornithine <=> Putrescine + CO2 (R00670, EC 4.1.1.17). Catalysed by ornithine decarboxylase: speF (AL538_18480).
- Agmatine => N-Carbamoylputrescine. Agmatine + H2O <=> N-Carbamoylputrescine + Ammonia (R01416, EC 3.5.3.12). Catalysed by agmatine deiminase: aguA (AL538_19735).
- Putrescine => N-Acetylputrescine. Acetyl-CoA + Putrescine <=> CoA + N-Acetylputrescine (R01154, EC 2.3.1.57). Catalysed by diamine N-acetyltransferase: AL538_26795.
- L-Aspartate 4-semialdehyde + Putrescine => Carboxyspermidine. Putrescine + L-Aspartate 4-semialdehyde + NADPH + H+ <=> Carboxyspermidine + H2O + NADP+ (R09079, EC 1.5.1.43). Catalysed by carboxynorspermidine synthase: AL538_03275.
- Carboxyspermidine => Spermidine. Carboxyspermidine <=> Spermidine + CO2 (R09081, EC 4.1.1.96). Catalysed by carboxynorspermidine decarboxylase: nspC (AL538_03270).
- Creatinine => N-Methylhydantoin. Creatinine + H2O <=> N-Methylhydantoin + Ammonia (R02922, EC 3.5.4.21). Catalysed by cytosine/creatinine deaminase: AL538_22435.
- L-Glutamate 5-semialdehyde => L-Glutamate. L-Glutamate 5-semialdehyde + NAD+ + H2O <=> L-Glutamate + NADH + H+ (R00245, EC 1.2.1.88). Catalysed by RHH-type transcriptional regulator, proline utilization regulon repressor / proline dehydrogenase / delta 1-pyrroline-5-carboxylate dehydrogenase: AL538_19570.
- (S)-1-Pyrroline-5-carboxylate => L-Glutamate. (S)-1-Pyrroline-5-carboxylate + NAD+ + 2 H2O <=> L-Glutamate + NADH + H+ (R00707, EC 1.2.1.88). Catalysed by RHH-type transcriptional regulator, proline utilization regulon repressor / proline dehydrogenase / delta 1-pyrroline-5-carboxylate dehydrogenase: AL538_19570.
- L-1-Pyrroline-3-hydroxy-5-carboxylate => Hydroxyproline. Hydroxyproline + NAD+ <=> L-1-Pyrroline-3-hydroxy-5-carboxylate + NADH + H+ (R03291, EC 1.5.1.2). Catalysed by pyrroline-5-carboxylate reductase: AL538_07005.
- L-1-Pyrroline-3-hydroxy-5-carboxylate => Hydroxyproline. Hydroxyproline + NADP+ <=> L-1-Pyrroline-3-hydroxy-5-carboxylate + NADPH + H+ (R03293, EC 1.5.1.2). Catalysed by pyrroline-5-carboxylate reductase: AL538_07005.
- L-4-Hydroxyglutamate semialdehyde => L-erythro-4-Hydroxyglutamate. L-erythro-4-Hydroxyglutamate + NADH + H+ <=> L-4-Hydroxyglutamate semialdehyde + NAD+ + H2O (R05051, EC 1.2.1.88). Catalysed by RHH-type transcriptional regulator, proline utilization regulon repressor / proline dehydrogenase / delta 1-pyrroline-5-carboxylate dehydrogenase: AL538_19570.
- L-erythro-4-Hydroxyglutamate => (4R)-4-Hydroxy-2-oxoglutarate. L-erythro-4-Hydroxyglutamate + 2-Oxoglutarate <=> (4R)-4-Hydroxy-2-oxoglutarate + L-Glutamate (R05052, EC 2.6.1.1). Catalysed by aspartate aminotransferase: AL538_24415.
- L-1-Pyrroline-3-hydroxy-5-carboxylate => L-erythro-4-Hydroxyglutamate. L-1-Pyrroline-3-hydroxy-5-carboxylate + NAD+ + 2 H2O <=> L-erythro-4-Hydroxyglutamate + NADH + H+ (R04444, EC 1.2.1.88). Catalysed by RHH-type transcriptional regulator, proline utilization regulon repressor / proline dehydrogenase / delta 1-pyrroline-5-carboxylate dehydrogenase: AL538_19570.
- L-1-Pyrroline-3-hydroxy-5-carboxylate => L-erythro-4-Hydroxyglutamate. L-1-Pyrroline-3-hydroxy-5-carboxylate + NADP+ + 2 H2O <=> L-erythro-4-Hydroxyglutamate + NADPH + H+ (R04445, EC 1.2.1.88). Catalysed by RHH-type transcriptional regulator, proline utilization regulon repressor / proline dehydrogenase / delta 1-pyrroline-5-carboxylate dehydrogenase: AL538_19570.
- 1-Pyrroline-2-carboxylate => L-Proline. L-Proline + NAD+ <=> 1-Pyrroline-2-carboxylate + NADH + H+ (R01246, EC 1.5.1.49). Catalysed by 1-pyrroline-2-carboxylate reductase [NAD(P)H]: AL538_01790.
- 1-Pyrroline-2-carboxylate => L-Proline. L-Proline + NADP+ <=> 1-Pyrroline-2-carboxylate + NADPH + H+ (R01249, EC 1.5.1.49). Catalysed by 1-pyrroline-2-carboxylate reductase [NAD(P)H]: AL538_01790.
- 1,3-Diaminopropane + L-Aspartate 4-semialdehyde => Carboxynorspermidine. 1,3-Diaminopropane + L-Aspartate 4-semialdehyde + NADPH + H+ <=> Carboxynorspermidine + H2O + NADP+ (R09080, EC 1.5.1.43). Catalysed by carboxynorspermidine synthase: AL538_03275.
- Carboxynorspermidine => Norspermidine. Carboxynorspermidine <=> Norspermidine + CO2 (R09082, EC 4.1.1.96). Catalysed by carboxynorspermidine decarboxylase: nspC.

Modules complete in this genome
- Proline biosynthesis, glutamate => proline (M00015)
- Proline degradation, proline => glutamate (M00970)
